# External stimuli response > temperature > temperature sensors > PHY-B temperature sensor protein

Organism: Arabidopsis thaliana
Source: MapMan bin assignment (Mercator4 X4, Ensembl Plants 39)

Genes assigned to this bin (2):
- PHYB (phytochrome B)
- PHYD (phytochrome D)

Identifier: 26.3.1.2
Parent bin: External stimuli response > temperature > temperature sensors
